Organism: Marinomonas posidonica IVIA-Po-181. Proteins placed by automatic annotation (unreviewed entries).

Sub-pathway: 3,4-dihydroxybenzoate from 3-dehydroquinate
Step 2 of 2: 3-dehydroshikimate dehydratase (EC 4.2.1.118). Genes: Mar181_0399 (F6CYD7)
  3-dehydroshikimate = 3,4-dihydroxybenzoate + H2O [RHEA:24848]

Pathway: 3,4-dihydroxybenzoate biosynthesis (aromatic compound metabolism) in Marinomonas posidonica IVIA-Po-181.
